Organism: Amnibacterium flavum. Proteins placed by automatic annotation (unreviewed entries).

Sub-pathway: IMP from 5-formamido-1-(5-phospho-D-ribosyl)imidazole-4-carboxamide
Step 1 of 1: IMP cyclohydrolase (EC 3.5.4.10); phosphoribosylaminoimidazolecarboxamide formyltransferase (EC 2.1.2.3). Genes: purH (DDQ50_00370, A0A2V1HR64)
  IMP + H2O = 5-formamido-1-(5-phospho-D-ribosyl)imidazole-4-carboxamide [RHEA:18445]
  (6R)-10-formyltetrahydrofolate + 5-amino-1-(5-phospho-beta-D-ribosyl)imidazole-4-carboxamide = 5-formamido-1-(5-phospho-D-ribosyl)imidazole-4-carboxamide + (6S)-5,6,7,8-tetrahydrofolate [RHEA:22192]

Sub-pathway: N(1)-(5-phospho-D-ribosyl)glycinamide from 5-phospho-alpha-D-ribose 1-diphosphate
Step 1 of 2: amidophosphoribosyltransferase (EC 2.4.2.14). Genes: purF (DDQ50_02090, A0A2V1HY46)
  5-phospho-beta-D-ribosylamine + L-glutamate + diphosphate = 5-phospho-alpha-D-ribose 1-diphosphate + L-glutamine + H2O [RHEA:14905]
Step 2 of 2: phosphoribosylamine--glycine ligase (EC 6.3.4.13). Genes: purD (DDQ50_02125, A0A2V1HW68)
  5-phospho-beta-D-ribosylamine + glycine + ATP = N(1)-(5-phospho-beta-D-ribosyl)glycinamide + ADP + phosphate + H(+) [RHEA:17453]

Sub-pathway: N(2)-formyl-N(1)-(5-phospho-D-ribosyl)glycinamide from N(1)-(5-phospho-D-ribosyl)glycinamide (10-formyl THF route)
Step 1 of 1: phosphoribosylglycinamide formyltransferase 1 (EC 2.1.2.2). Genes: purN (DDQ50_00375, A0A2V1HVE3)
  N(1)-(5-phospho-beta-D-ribosyl)glycinamide + (6R)-10-formyltetrahydrofolate = N(2)-formyl-N(1)-(5-phospho-beta-D-ribosyl)glycinamide + (6S)-5,6,7,8-tetrahydrofolate + H(+) [RHEA:15053]

Sub-pathway: 5-amino-1-(5-phospho-D-ribosyl)imidazole from N(2)-formyl-N(1)-(5-phospho-D-ribosyl)glycinamide
Step 1 of 2: phosphoribosylformylglycinamidine synthase (EC 6.3.5.3). Genes: purS (DDQ50_02160, A0A2V1HRX3), purL (DDQ50_02195, A0A2V1HUI5)
  N(2)-formyl-N(1)-(5-phospho-beta-D-ribosyl)glycinamide + L-glutamine + ATP + H2O = 2-formamido-N(1)-(5-O-phospho-beta-D-ribosyl)acetamidine + L-glutamate + ADP + phosphate + H(+) [RHEA:17129]
Step 1 of 2: phosphoribosylformylglycinamidine synthase (EC 6.3.5.3); glutaminase (EC 3.5.1.2). Genes: purQ (DDQ50_02165, A0A2V1HRU8)
  N(2)-formyl-N(1)-(5-phospho-beta-D-ribosyl)glycinamide + L-glutamine + ATP + H2O = 2-formamido-N(1)-(5-O-phospho-beta-D-ribosyl)acetamidine + L-glutamate + ADP + phosphate + H(+) [RHEA:17129]
  L-glutamine + H2O = L-glutamate + NH4(+) [RHEA:15889]
Step 2 of 2: phosphoribosylformylglycinamidine cyclo-ligase (EC 6.3.3.1). Genes: purM (DDQ50_02085, A0A2V1HRW0)
  2-formamido-N(1)-(5-O-phospho-beta-D-ribosyl)acetamidine + ATP = 5-amino-1-(5-phospho-beta-D-ribosyl)imidazole + ADP + phosphate + H(+) [RHEA:23032]

Sub-pathway: 5-amino-1-(5-phospho-D-ribosyl)imidazole-4-carboxylate from 5-amino-1-(5-phospho-D-ribosyl)imidazole (N5-CAIR route)
Step 1 of 2: 5-(carboxyamino)imidazole ribonucleotide synthase (EC 6.3.4.18). Genes: purK (DDQ50_05075, A0A2V1HWR7)
  5-amino-1-(5-phospho-beta-D-ribosyl)imidazole + hydrogencarbonate + ATP = 5-carboxyamino-1-(5-phospho-D-ribosyl)imidazole + ADP + phosphate + 2 H(+) [RHEA:19317]
Step 2 of 2: 5-(carboxyamino)imidazole ribonucleotide mutase (EC 5.4.99.18). Genes: purE (DDQ50_05085, A0A2V1HX65)
  5-carboxyamino-1-(5-phospho-D-ribosyl)imidazole + H(+) = 5-amino-1-(5-phospho-D-ribosyl)imidazole-4-carboxylate [RHEA:13193]

Sub-pathway: 5-amino-1-(5-phospho-D-ribosyl)imidazole-4-carboxamide from 5-amino-1-(5-phospho-D-ribosyl)imidazole-4-carboxylate
Step 1 of 2: phosphoribosylaminoimidazolesuccinocarboxamide synthase (EC 6.3.2.6). Genes: purC (DDQ50_02130, A0A2V1HSN3)
  5-amino-1-(5-phospho-D-ribosyl)imidazole-4-carboxylate + L-aspartate + ATP = (2S)-2-[5-amino-1-(5-phospho-beta-D-ribosyl)imidazole-4-carboxamido]succinate + ADP + phosphate + 2 H(+) [RHEA:22628]

Sub-pathway: formate from 10-formyl-5,6,7,8-tetrahydrofolate
Step 1 of 1: formyltetrahydrofolate deformylase (EC 3.5.1.10). Genes: purU (DDQ50_00250, A0A2V1HZ68)
  (6R)-10-formyltetrahydrofolate + H2O = (6S)-5,6,7,8-tetrahydrofolate + formate + H(+) [RHEA:19833]

Pathway: IMP biosynthesis via de novo pathway (purine metabolism) in Amnibacterium flavum.
